Agmatine biosynthesis in Vreelandella nigrificans

Class: Amine and polyamine biosynthesis. Proteins placed by automatic annotation (unreviewed entries).

Sub-pathway: agmatine from L-arginine
Step 1 of 1: arginine decarboxylase (EC 4.1.1.19). Genes: speA (CPA45_13760, A0A2A4HL91)
  L-arginine + H(+) = agmatine + CO2 [RHEA:17641]
